Methylglyoxal Metabolism in Desulfotomaculum acetoxidans DSM 771
Subsystem of EMBL GEMs Desulfotomaculum acetoxidans DSM 771, a genome-scale metabolic model of Desulfotomaculum acetoxidans DSM 771. It holds 3 reactions and 1 gene.
The model file names no subsystems; reactions are grouped by the subsystem or pathway that their identifiers have in BiGG, VMH, KEGG or MetaCyc, so a group may be only a fragment of its pathway.

1. Hydroxyacylglutathione hydrolase (GLYOX), EC 3.1.2.6
   H2O + (R)-S-Lactoylglutathione → Reduced glutathione + H+ + D-Lactate  (cytosol)
   Genes: WP_015757800.1

2. Methylglyoxal synthase (MGSA), EC 4.2.3.3
   Dihydroxyacetone phosphate → Methylglyoxal + Phosphate  (cytosol)
   Genes: none (spontaneous)

3. L-Lactaldehyde:NADP+ 1-oxidoreductase (LALDO3), EC 1.2.1.49
   H+ + Methylglyoxal + NADPH → L-Lactaldehyde + NADP+  (cytosol)